Sphingolipid metabolism - Limosilactobacillus oris
KEGG pathway lor00600
Organism: Limosilactobacillus oris (Prokaryotes > Bacteria > Bacilli > Limosilactobacillus)
Derived from the reference map by orthology, which does not show that the pathway is active here.
Class: Metabolism > Lipid metabolism

Reactions:
Digalactosylceramide => Galactosylceramide. Digalactosylceramide + H2O <=> Galactosylceramide + D-Galactose (R04019, EC 3.2.1.22). Catalysed by alpha-galactosidase: AYI71_00880, AYI71_09735.
Lactosylceramide => Glucosylceramide. Lactosylceramide + H2O <=> Glucosylceramide + D-Galactose (R03355, EC 3.2.1.23). Catalysed by beta-galactosidase: AYI71_08025, AYI71_08030.
alpha-D-Galactosyl-(1->4)-beta-D-galactosyl-(1->4)-beta-D-glucosyl-(1<->1)-ceramide => Lactosylceramide. alpha-D-Galactosyl-(1->4)-beta-D-galactosyl-(1->4)-beta-D-glucosyl-(1<->1)-ceramide + H2O <=> D-Galactose + Lactosylceramide (R03618, EC 3.2.1.22). Catalysed by alpha-galactosidase: AYI71_00880, AYI71_09735.
